Pathway: Carotenoid biosynthesis - Arcticibacterium luteifluviistationis
KEGG pathway als00906
Organism: Arcticibacterium luteifluviistationis (Prokaryotes > Bacteria > Bacteroidota > Arcticibacterium)
The steps and any description are KEGG's general ones. This genome's genes are matched to them by orthology.
Class: Metabolism > Metabolism of terpenoids and polyketides

[Lycopene biosynthesis, geranylgeranyl-PP => lycopene (module M00097, complete in this genome)]
Step 1: Geranylgeranyl diphosphate => Prephytoene diphosphate. 2 Geranylgeranyl diphosphate <=> Diphosphate + Prephytoene diphosphate (R02065, EC 2.5.1.32). Catalysed by 15-cis-phytoene synthase: DJ013_12910.
Step 2: Prephytoene diphosphate => 15-cis-Phytoene. Prephytoene diphosphate <=> Diphosphate + 15-cis-Phytoene (R04218, EC 2.5.1.32). Catalysed by 15-cis-phytoene synthase: DJ013_12910.
Step 3: 15-cis-Phytoene => 15,9'-dicis-Phytofluene. Reaction R09653. No gene is listed for this step.
Step 4: 15,9'-dicis-Phytofluene => 9,15,9'-tricis-zeta-Carotene. Reaction R09654. No gene is listed for this step.
Step 5: 9,15,9'-tricis-zeta-Carotene => 9,9'-dicis-zeta-Carotene. Reaction R09655. No gene is listed for this step.
Step 6: 9,9'-dicis-zeta-Carotene => 7,9,9'-tricis-Neurosporene. Reaction R09656. No gene is listed for this step.
Step 7: 7,9,9'-tricis-Neurosporene => 7,9,7',9'-tetracis-Lycopene. Reaction R09658. No gene is listed for this step.
Step 8: 7,9,7',9'-tetracis-Lycopene => Lycopene. Reaction R07512. No gene is listed for this step.
Step 9: From the product of step 2: 15-cis-Phytoene => all-trans-Phytofluene. 15-cis-Phytoene + Acceptor <=> all-trans-Phytofluene + Reduced acceptor (R09692, EC 1.3.99.28, 1.3.99.29, 1.3.99.31). Catalysed by phytoene desaturase: DJ013_12905.
Step 10: all-trans-Phytofluene => all-trans-zeta-Carotene. all-trans-Phytofluene + Acceptor <=> all-trans-zeta-Carotene + Reduced acceptor (R04787, EC 1.3.99.28, 1.3.99.29, 1.3.99.31). Catalysed by phytoene desaturase: DJ013_12905.
Step 11: all-trans-zeta-Carotene => all-trans-Neurosporene. all-trans-zeta-Carotene + Reduced acceptor + Oxygen <=> all-trans-Neurosporene + 2 H2O + Acceptor (R04798, EC 1.3.99.26, 1.3.99.28, 1.3.99.31). Catalysed by phytoene desaturase: DJ013_12905.
Step 12: all-trans-Neurosporene => Lycopene. all-trans-Neurosporene + Reduced acceptor + Oxygen <=> Lycopene + Acceptor + 2 H2O (R04800, EC 1.3.99.26, 1.3.99.31). Catalysed by phytoene desaturase: DJ013_12905.

[Zeaxanthin biosynthesis, lycopene => beta-carotene => zeaxanthin (module M01045, partly present)]
Step 1: Lycopene => gamma-Carotene. Reaction R05341. No gene is listed for this step.
Step 2: gamma-Carotene => beta-Carotene. Reaction R03824. No gene is listed for this step.
Step 3: beta-Carotene => beta-Cryptoxanthin. beta-Carotene + 2 Reduced ferredoxin + H+ + Oxygen <=> beta-Cryptoxanthin + 2 Oxidized ferredoxin + H2O (R07558, EC 1.14.15.24). Catalysed by beta-carotene 3-hydroxylase: DJ013_12920.
Step 4: beta-Cryptoxanthin => Zeaxanthin. beta-Cryptoxanthin + 2 Reduced ferredoxin + H+ + Oxygen <=> Zeaxanthin + 2 Oxidized ferredoxin + H2O (R07559, EC 1.14.15.24). Catalysed by beta-carotene 3-hydroxylase: DJ013_12920.

[Further reactions]
- alpha-Carotene => Zeinoxanthin. alpha-Carotene + 2 Reduced ferredoxin + H+ + Oxygen <=> Zeinoxanthin + 2 Oxidized ferredoxin + H2O (R07530, EC 1.14.15.24). Catalysed by beta-carotene 3-hydroxylase: DJ013_12920.
- Canthaxanthin => Phoenicoxanthin. Canthaxanthin + 2 Reduced ferredoxin + H+ + Oxygen <=> Phoenicoxanthin + 2 Oxidized ferredoxin + H2O (R07568, EC 1.14.15.24). Catalysed by beta-carotene 3-hydroxylase: DJ013_12920.
- Phoenicoxanthin => Astaxanthin. Phoenicoxanthin + 2 Reduced ferredoxin + H+ + Oxygen <=> Astaxanthin + 2 Oxidized ferredoxin + H2O (R07572, EC 1.14.15.24). Catalysed by beta-carotene 3-hydroxylase: DJ013_12920.
- Prephytoene diphosphate => 15-cis-Phytoene. Prephytoene diphosphate <=> all-trans-Phytoene + Diphosphate (R07270, EC 2.5.1.32). Catalysed by 15-cis-phytoene synthase: DJ013_12910.
- alpha-Cryptoxanthin => Lutein. alpha-Cryptoxanthin + 2 Reduced ferredoxin + H+ + Oxygen <=> Lutein + 2 Oxidized ferredoxin + H2O (R07851, EC 1.14.15.24). Catalysed by beta-carotene 3-hydroxylase: DJ013_12920.
- Echinenone => 3'-Hydroxyechinenone. Echinenone + 2 Reduced ferredoxin + H+ + Oxygen <=> 3'-Hydroxyechinenone + 2 Oxidized ferredoxin + H2O (R07561, EC 1.14.15.24). Catalysed by beta-carotene 3-hydroxylase: DJ013_12920.
- 3'-Hydroxyechinenone => Adonixanthin. 3'-Hydroxyechinenone + 2 Reduced ferredoxin + H+ + Oxygen <=> Adonixanthin + 2 Oxidized ferredoxin + H2O (R07569, EC 1.14.15.24). Catalysed by beta-carotene 3-hydroxylase: DJ013_12920.
- Echinenone => 3-Hydroxyechinenone. Echinenone + 2 Reduced ferredoxin + H+ + Oxygen <=> 3-Hydroxyechinenone + 2 Oxidized ferredoxin + H2O (R07562, EC 1.14.15.24). Catalysed by beta-carotene 3-hydroxylase: DJ013_12920.
- 3-Hydroxyechinenone => Adonixanthin. 3-Hydroxyechinenone + 2 Reduced ferredoxin + H+ + Oxygen <=> Adonixanthin + 2 Oxidized ferredoxin + H2O (R07570, EC 1.14.15.24). Catalysed by beta-carotene 3-hydroxylase: DJ013_12920.

[Modules complete in this genome]
- Lycopene biosynthesis, geranylgeranyl-PP => lycopene (M00097)
